Organism: uncultured Gellertiella, genome GCF_963457605.1 (Alphaproteobacteria); 5 of 5 orthologous groups of one pathway present.

- GcvP1, Glycine cleavage system protein P (pyridoxal-binding), N-terminal domain (COG0403; EC 1.4.4.2): R2K59_RS02140 (WP_316654273.1, 954 aa)
- GcvP2, Glycine cleavage system protein P (pyridoxal-binding), C-terminal domain (COG1003; EC 1.4.4.2): R2K59_RS02140 (WP_316654273.1, 954 aa)
- GcvT, Glycine cleavage system protein T (aminomethyltransferase) (COG0404; EC 2.1.2.10): R2K59_RS00535 (WP_316650430.1, 808 aa), R2K59_RS00540 (WP_316650432.1, 814 aa), R2K59_RS02130 (WP_316654271.1, 379 aa), R2K59_RS05885 (WP_316655509.1, 808 aa), R2K59_RS05895 (WP_316655513.1, 1001 aa), R2K59_RS06725 (WP_316655782.1, 997 aa), R2K59_RS06955 (WP_316655869.1, 815 aa), R2K59_RS08300 (WP_316656365.1, 853 aa), R2K59_RS09875 (WP_316650764.1, 407 aa), R2K59_RS10000 (WP_316650816.1, 986 aa), R2K59_RS10040 (WP_316650831.1, 377 aa), R2K59_RS10070 (WP_316657034.1, 771 aa), R2K59_RS11675 (WP_316651389.1, 807 aa), R2K59_RS14580 (WP_316652510.1, 815 aa)
- GcvH, Glycine cleavage system protein H (lipoate-binding) (COG0509): R2K59_RS02135 (WP_316654272.1, 120 aa)
- Lpd, Dihydrolipoyl dehydrogenase (COG1249; EC 1.8.1.4): R2K59_RS01090 (WP_316653967.1, 476 aa), R2K59_RS01825 (WP_316654202.1, 481 aa), R2K59_RS02640 (WP_316654449.1, 464 aa), R2K59_RS08040 (WP_316656253.1, 465 aa), R2K59_RS09220 (WP_316656692.1, 468 aa), R2K59_RS13505 (WP_316652105.1, 652 aa), R2K59_RS18825 (WP_316653831.1, 684 aa)

Pathway or system: Glycine cleavage.
